Cysteine and methionine metabolism - Denitrificimonas caeni
KEGG pathway dce00270
Organism: Denitrificimonas caeni (Prokaryotes > Bacteria > other Gammaproteobacteria > Denitrificimonas)
The steps and any description are KEGG's general ones. This genome's genes are matched to them by orthology.
Class: Metabolism > Amino acid metabolism

Cysteine and methionine are sulfur-containing amino acids. Cysteine is synthesized from serine through different pathways in different organism groups. In bacteria and plants, cysteine is converted from serine (via acetylserine) by transfer of hydrogen sulfide. In animals, methionine-derived homocysteine is used as sulfur source and its condensation product with serine (cystathionine) is converted to cysteine. Cysteine is metabolized to pyruvate in multiple routes. Methionine is an essential amino acid, which animals cannot synthesize. In bacteria and plants, methionine is synthesized from aspartate. S-Adenosylmethionine (SAM), synthesized from methionine and ATP, is a methyl group donor in many important transfer reactions including DNA methylation for regulation of gene expression. SAM may also be used to regenerate methionine in the methionine salvage pathway.

Cysteine biosynthesis, serine => cysteine (module M00021, complete in this genome):
Step 1: L-Serine <=> O-Acetyl-L-serine. L-Serine + Acetyl-CoA <=> O-Acetyl-L-serine + CoA (R00586, EC 2.3.1.30). Catalysed by serine O-acetyltransferase: cysE (O6P33_06400).
Step 2: O-Acetyl-L-serine + Hydrogen sulfide => L-Cysteine. O-Acetyl-L-serine + Hydrogen sulfide <=> L-Cysteine + Acetate (R00897, EC 2.5.1.47). Catalysed by cysteine synthase: cysK (O6P33_04885).

Methionine salvage pathway (module M00034, partly present):
Step 1: L-Methionine => S-Adenosyl-L-methionine. Orthophosphate + Diphosphate + S-Adenosyl-L-methionine <=> ATP + L-Methionine + H2O (R00177, EC 2.5.1.6). Catalysed by S-adenosylmethionine synthetase: metK (O6P33_02810).
Step 2: S-Adenosyl-L-methionine => S-Adenosylmethioninamine. S-Adenosyl-L-methionine + H+ <=> S-Adenosylmethioninamine + CO2 (R00178, EC 4.1.1.50). Catalysed by S-adenosylmethionine decarboxylase: speD (O6P33_03855).
Step 3: S-Adenosylmethioninamine => 5'-Methylthioadenosine. S-Adenosylmethioninamine + Putrescine <=> 5'-Methylthioadenosine + Spermidine (R01920, EC 2.5.1.16). Catalysed by spermidine synthase: speE (O6P33_08025).
Step 4: 5'-Methylthioadenosine => 5-Methylthio-D-ribose. Reaction R01401. No gene is listed for this step.
Step 5: 5-Methylthio-D-ribose => S-Methyl-5-thio-D-ribose 1-phosphate. Reaction R04143. No gene is listed for this step.
Alternative to steps 4-5: 5'-Methylthioadenosine => S-Methyl-5-thio-D-ribose 1-phosphate. 5'-Methylthioadenosine + Orthophosphate <=> Adenine + S-Methyl-5-thio-D-ribose 1-phosphate (R01402, EC 2.4.2.28). Catalysed by purine-nucleoside/S-methyl-5'-thioadenosine phosphorylase / adenosine deaminase: pgeF (O6P33_13120).
Step 6: S-Methyl-5-thio-D-ribose 1-phosphate <=> S-Methyl-5-thio-D-ribulose 1-phosphate (R04420, EC 5.3.1.23). Catalysed by methylthioribose-1-phosphate isomerase: mtnA (O6P33_08680).
Step 7: S-Methyl-5-thio-D-ribulose 1-phosphate => 2,3-Diketo-5-methylthiopentyl-1-phosphate. Reaction R07392. No gene is listed for this step.
Step 8: 2,3-Diketo-5-methylthiopentyl-1-phosphate => 2-Hydroxy-3-keto-5-methylthiopentenyl-1-phosphate. Reaction R07393. No gene is listed for this step.
Step 9: 2-Hydroxy-3-keto-5-methylthiopentenyl-1-phosphate => 1,2-Dihydroxy-5-(methylthio)pent-1-en-3-one. Reaction R07394. No gene is listed for this step.
Step 10: 1,2-Dihydroxy-5-(methylthio)pent-1-en-3-one => 4-Methylthio-2-oxobutanoic acid. 1,2-Dihydroxy-5-(methylthio)pent-1-en-3-one + Oxygen <=> 4-Methylthio-2-oxobutanoic acid + Formate (R07364, EC 1.13.11.54). Catalysed by 1,2-dihydroxy-3-keto-5-methylthiopentene dioxygenase: O6P33_08455.
Step 11: 4-Methylthio-2-oxobutanoic acid => L-Methionine. 4-Methylthio-2-oxobutanoic acid + L-Glutamate <=> L-Methionine + 2-Oxoglutarate (R07396, EC 2.6.1.57). Catalysed by aromatic-amino-acid transaminase: O6P33_08760.

Methionine biosynthesis, aspartate => homoserine => methionine (module M00017, partly present):
Step 1: L-Aspartate => 4-Phospho-L-aspartate. ATP + L-Aspartate <=> ADP + 4-Phospho-L-aspartate (R00480, EC 2.7.2.4). Catalysed by aspartate kinase: O6P33_10555, O6P33_02405.
Step 2: 4-Phospho-L-aspartate => L-Aspartate 4-semialdehyde. L-Aspartate 4-semialdehyde + Orthophosphate + NADP+ <=> 4-Phospho-L-aspartate + NADPH + H+ (R02291, EC 1.2.1.11). Catalysed by aspartate-semialdehyde dehydrogenase: asd (O6P33_09100).
Step 3: L-Aspartate 4-semialdehyde <=> L-Homoserine. L-Homoserine + NAD+ <=> L-Aspartate 4-semialdehyde + NADH + H+ (R01773, EC 1.1.1.3). Catalysed by homoserine dehydrogenase: O6P33_04680. Alternatively: L-Homoserine + NADP+ <=> L-Aspartate 4-semialdehyde + NADPH + H+ (R01775, EC 1.1.1.3). Catalysed by homoserine dehydrogenase: O6P33_04680.
Step 4: L-Homoserine <=> O-Succinyl-L-homoserine. Succinyl-CoA + L-Homoserine <=> CoA + O-Succinyl-L-homoserine (R01777, EC 2.3.1.46). Catalysed by homoserine O-acetyltransferase/O-succinyltransferase: O6P33_03690.
Step 5: O-Succinyl-L-homoserine => L-Cystathionine. Reaction R03260. No gene is listed for this step.
Step 6: From the product of step 3: L-Homoserine => O-Phospho-L-homoserine. Reaction R01771. No gene is listed for this step.
Step 7: O-Phospho-L-homoserine => L-Cystathionine. Reaction R13363. No gene is listed for this step.
Step 8: L-Cystathionine => L-Homocysteine. Reaction R01286. No gene is listed for this step.
Step 9: L-Homocysteine => L-Methionine. 5-Methyltetrahydrofolate + L-Homocysteine <=> Tetrahydrofolate + L-Methionine (R00946, EC 2.1.1.13). Catalysed by 5-methyltetrahydrofolate--homocysteine methyltransferase: metH (O6P33_07195). Alternatively: 5-Methyltetrahydropteroyltri-L-glutamate + L-Homocysteine <=> Tetrahydropteroyltri-L-glutamate + L-Methionine (R04405, EC 2.1.1.14). Catalysed by 5-methyltetrahydropteroyltriglutamate--homocysteine methyltransferase: metE (O6P33_04325), O6P33_05730.

Further reactions:
S-Adenosyl-L-homocysteine => L-Homocysteine. S-Adenosyl-L-homocysteine + H2O <=> Adenosine + L-Homocysteine (R00192, EC 3.13.2.1). Catalysed by adenosylhomocysteinase: ahcY (O6P33_02715).
Methanethiol => L-Methionine. O-Acetyl-L-homoserine + Methanethiol <=> L-Methionine + Acetate (R00651, EC 2.5.1.49). Catalysed by O-acetylhomoserine (thiol)-lyase: O6P33_00315.
5'-Methylthioadenosine => 5'-S-Methyl-5'-thioinosine. 5'-Methylthioadenosine + H2O <=> 5'-S-Methyl-5'-thioinosine + Ammonia (R09660, EC 3.5.4.31). Catalysed by 5-methylthioadenosine/S-adenosylhomocysteine deaminase: O6P33_08685.
5'-S-Methyl-5'-thioinosine => S-Methyl-5-thio-D-ribose 1-phosphate. 5'-S-Methyl-5'-thioinosine + Orthophosphate <=> Hypoxanthine + S-Methyl-5-thio-D-ribose 1-phosphate (R09668, EC 2.4.2.44). Catalysed by 5'-methylthioinosine phosphorylase: O6P33_08010.
1,2-Dihydroxy-5-(methylthio)pent-1-en-3-one => 3-(Methylthio)propanoate. 1,2-Dihydroxy-5-(methylthio)pent-1-en-3-one + Oxygen <=> 3-(Methylthio)propanoate + Formate + CO (R07363, EC 1.13.11.53). Catalysed by 1,2-dihydroxy-3-keto-5-methylthiopentene dioxygenase: O6P33_08455.
S-Inosyl-L-homocysteine => S-Adenosyl-L-homocysteine. S-Adenosyl-L-homocysteine + H2O <=> S-Inosyl-L-homocysteine + Ammonia (R00193, EC 3.5.4.28). Catalysed by 5-methylthioadenosine/S-adenosylhomocysteine deaminase: O6P33_08685.
L-Homoserine => O-Acetyl-L-homoserine. Acetyl-CoA + L-Homoserine <=> CoA + O-Acetyl-L-homoserine (R01776, EC 2.3.1.31). Catalysed by homoserine O-acetyltransferase/O-succinyltransferase: O6P33_03690.
O-Acetyl-L-homoserine => L-Homocysteine. O-Acetyl-L-homoserine + Hydrogen sulfide <=> L-Homocysteine + Acetate (R01287, EC 2.5.1.49). Catalysed by O-acetylhomoserine (thiol)-lyase: O6P33_00315.
O-Acetyl-L-homoserine => L-Homocysteine. O-Acetyl-L-homoserine + Thiosulfate + Thioredoxin + H+ <=> L-Homocysteine + Sulfite + Thioredoxin disulfide + Acetate (R02026). Catalysed by O-acetylhomoserine (thiol)-lyase: O6P33_00315.
2-Oxobutanoate <=> (S)-2-Aminobutanoate. (S)-2-Aminobutanoate + 2-Oxoglutarate <=> 2-Oxobutanoate + L-Glutamate (R10991, EC 2.6.1.42). Catalysed by branched-chain amino acid aminotransferase: O6P33_03895.
(S)-2-Aminobutanoate => gamma-L-Glutamyl-L-2-aminobutyrate. ATP + L-Glutamate + (S)-2-Aminobutanoate <=> ADP + Orthophosphate + gamma-L-Glutamyl-L-2-aminobutyrate (R10993, EC 6.3.2.2). Catalysed by glutamate---cysteine ligase: gshA (O6P33_03225).
gamma-L-Glutamyl-L-2-aminobutyrate => Ophthalmate. ATP + gamma-L-Glutamyl-L-2-aminobutyrate + Glycine <=> ADP + Orthophosphate + Ophthalmate (R10994, EC 6.3.2.3). Catalysed by glutathione synthase: gshB (O6P33_01345).
O-Succinyl-L-homoserine => L-Homocysteine. O-Succinyl-L-homoserine + Hydrogen sulfide <=> L-Homocysteine + Succinate (R01288, EC 2.5.1.-). Catalysed by O-succinylhomoserine sulfhydrylase: O6P33_09055.
O-Phospho-L-serine <=> 3-Phosphonooxypyruvate. O-Phospho-L-serine + 2-Oxoglutarate <=> 3-Phosphonooxypyruvate + L-Glutamate (R04173, EC 2.6.1.52). Catalysed by phosphoserine aminotransferase: serC (O6P33_08670).
3-Phosphonooxypyruvate <=> 3-Phospho-D-glycerate. 3-Phospho-D-glycerate + NAD+ <=> 3-Phosphonooxypyruvate + NADH + H+ (R01513, EC 1.1.1.95). Catalysed by D-3-phosphoglycerate dehydrogenase / 2-oxoglutarate reductase: serA (O6P33_02355).
O-Phospho-L-serine => L-Cysteine. O-Phospho-L-serine + Hydrogen sulfide <=> L-Cysteine + Orthophosphate (R07274, EC 2.5.1.47). Catalysed by cysteine synthase: cysK.
O-Acetyl-L-serine => S-Sulfo-L-cysteine. O-Acetyl-L-serine + Thiosulfate <=> S-Sulfo-L-cysteine + Acetate (R03132, EC 2.5.1.144). Catalysed by S-sulfo-L-cysteine synthase (O-acetyl-L-serine-dependent): cysM (O6P33_10830).

Modules complete in this genome:
Cysteine biosynthesis, serine => cysteine (M00021)
